Organism: Streptomyces toyocaensis. Proteins placed by automatic annotation (unreviewed entries).

Sub-pathway: AMP from IMP
Step 1 of 2: adenylosuccinate synthase (EC 6.3.4.4). Genes: purA (BU52_14835, A0A081XS19)
  IMP + L-aspartate + GTP = N(6)-(1,2-dicarboxyethyl)-AMP + GDP + phosphate + 2 H(+) [RHEA:15753]
Step 2 of 2: adenylosuccinate lyase (EC 4.3.2.2). Genes: BU52_17395 (A0A081XQR7)
  (2S)-2-[5-amino-1-(5-phospho-beta-D-ribosyl)imidazole-4-carboxamido]succinate = 5-amino-1-(5-phospho-beta-D-ribosyl)imidazole-4-carboxamide + fumarate [RHEA:23920]
  N(6)-(1,2-dicarboxyethyl)-AMP = fumarate + AMP [RHEA:16853]

Pathway: AMP biosynthesis via de novo pathway (purine metabolism) in Streptomyces toyocaensis.
